docosahexaenoate biosynthesis I (lower eukaryotes)

Organism: Coccomyxa subellipsoidea C-169
Source: CsubellipsoideaCyc 1.0 (computationally predicted pathway/genome database)

Identifier: PWY-7053
Pathway class: Docosahexaenoate Biosynthesis
Evidence: computational

Summary:
Supporting evidence for this pathway in Coccomyxa subellipsoidea C-169: Enzyme(s) that catalyzes one or more of the key reactions in this pathway were predicted in Coccomyxa subellipsoidea C-169. 

Summary from MetaCyc:

Polyunsaturated long chain fatty acids (PUFAs) have18 or more carbon atoms containing more than one double bond in its backbone. The PUFAs that have 2 or more cis double bonds separated from each other by a single methylene group are generally either ω3 or ω6 fatty acids, and are considered essential fatty acids for mammals.

PUFAs accumulate in many algae, mosses and ferns, where they are found in all major glycerol lipids and represent major constituents of membranes [PMID 16728405]. They are also produced by some marine bacteria, but are not commonly found in higher plants. 

Docosahexanoate (DHA) is a 22 carbon long chain polyunsaturated fatty acid (LCPUFA) with 6 methylene interrupted cis double bonds [PMID 15292371]. DHA and other LCPUFAs like arachidonate and eicosapentaenoate are precursors of different classes of eicosanoid effectors involved in the regulation of many important mammalian functions [PMID 14704315]. 

In algae, fungi and lower plants DHA is synthesized de novo from acetate. Mammals are not able to synthesis DHA de novo, and instead synthesize it from the essential fatty acid α-linolenate (which they obtain in their diet) via alternating steps of aerobic desaturation and elongation [PMID 11397798, 14704315].

Another method of DHA synthesis is described in some marine bacteria and primitive eukaryotes utilizing the polyketide syntase systems [PMID 12835316] (see docosahexaenoate biosynthesis II (bacteria)).

About this Pathway

For simplicity, this pathway begins with (5Z,8Z,11Z,14Z,17Z)-icosapentaenoate, in its lipid-incorporated form, which is the form found in most cells. Different organisms produce this 20-carbon polyunsaturated fatty acid by different routes, which are described by the pathway links in the diagram. Once (5Z,8Z,11Z,14Z,17Z)-icosapentaenoate is transferred from the lipid to a coenzyme A carrier, it is elongated to docosapentaenoate via a C20 Δ5-polyunsaturated fatty acyl-CoA elongase. The elongated fatty acid is transferred back to a lipid, where it undergoes a 4-desaturation by acyl-lipid 4-desaturase to yield DHA [PMID 11397798].

Mammals were thought to synthesize DHA only via a 4-desaturase-independent pathway, involving an additional Δ7 elongation and a 6-desaturation step in the endoplasmic reticulum, followed by a two carbon shortening via limited β-oxidation in peroxisomes [PMID 10903473] (see docosahexaenoate biosynthesis III (6-desaturase, mammals)). However, that fact has been challenged following the finding that the desaturase enzyme encoded by the HS05918 gene can also catalyze 4-desaturation reactions [PMID 26065859] (see docosahexaenoate biosynthesis IV (4-desaturase, mammals)).

Steps:
1. a [glycerolipid]-(5Z,8Z,11Z,14Z,17Z)-icosapentaenoate + coenzyme A <=> icosapentaenoyl-CoA + a glycerolipid (EC 2.3.1.23; RXN-17688)
   no enzyme is linked to this step in the database
2. malonyl-CoA + icosapentaenoyl-CoA + H+ => 3-oxo-docosapentaenoyl-CoA + coenzyme A + CO2 (EC 2.3.1; RXN-13442)
   no enzyme is linked to this step in the database
3. 3-oxo-docosapentaenoyl-CoA + NAD(P)H + H+ => (5Z,8Z,11Z,14Z,17Z)-3R-hydroxy-docosapentaenoyl-CoA + NAD(P)+ (EC 1.1.1.330; RXN-13443)
   no enzyme is linked to this step in the database
4. (5Z,8Z,11Z,14Z,17Z)-3R-hydroxy-docosapentaenoyl-CoA => (2E,7Z,10Z,13Z,16Z,19Z)-docosahexaenoyl-CoA + H2O (EC 4.2.1.134; RXN-13444)
   no enzyme is linked to this step in the database
5. (2E,7Z,10Z,13Z,16Z,19Z)-docosahexaenoyl-CoA + a reduced two electron carrier => docosapentaenoyl-CoA + an oxidized electron carrier (EC 1.3.1.93; RXN-13445)
   no enzyme is linked to this step in the database
6. docosapentaenoyl-CoA + a glycerolipid <=> a [glycerolipid](7Z,10Z,13Z,16Z,19Z)-docosapentaenoate + coenzyme A (EC 2.3.1; RXN-16102)
   no enzyme is linked to this step in the database
7. a [glycerolipid](7Z,10Z,13Z,16Z,19Z)-docosapentaenoate + oxygen + 2 ferrocytochrome b5 + 2 H+ => a [glycerolipid]-(4Z,7Z,10Z,13Z,16Z,19Z)-docosahexaenoate + 2 ferricytochrome b5 + 2 H2O (EC 1.14.19.31; RXN-12797)
   enzyme: docosapentaenoyl-lipid 4-desaturase, encoded by 52322; evidence: computational

Genes (1): 52322
